Phytoene biosynthesis in Sphaerisporangium siamense

Class: Carotenoid biosynthesis. Proteins placed by automatic annotation (unreviewed entries).

Other members. Genes: BJ982_001279 (A0A7W7D3P3), BJ982_006733 (A0A7W7GE71)
